XMP biosynthesis via de novo pathway in Lactococcus termiticola

Class: Purine metabolism. Proteins placed by automatic annotation (unreviewed entries).

Sub-pathway: XMP from IMP
Step 1 of 1: IMP dehydrogenase (EC 1.1.1.205). Genes: guaB (NtB2_00735, A0A2R5HJS7)
  IMP + NAD(+) + H2O = XMP + NADH + H(+) [RHEA:11708]
